Organism: Ceratophyllum demersum
Source: MapMan bin assignment (PLAZA 5.0)

Subgroup 1 (12):
CDE10G0811, CDE04G0275, CDE06G1215, CDE05G2833, CDE11G0636, CDE10G0813, CDE05G1631, CDE02G4027, CDE02G2988, CDE02G4154, CDE05G2968, CDE12G0315

Subgroup 2 (5):
CDE02G3587, CDE05G0756, CDE09G1117, CDE10G1315, CDE11G0881

Subgroup 3 (2):
CDE04G2043, CDE10G0454

MapMan bin: Protein homeostasis > protein quality control > Hsp90 chaperone system
Identifier: 19.1.6
Parent bin: Protein homeostasis > protein quality control
Child terms with annotated genes: Protein homeostasis > protein quality control > Hsp90 chaperone system > chaperone (Hsp90) (12); Protein homeostasis > protein quality control > Hsp90 chaperone system > Hsp90-co-chaperone (P23) (5); Protein homeostasis > protein quality control > Hsp90 chaperone system > Hsp90-co-chaperone (SGT1) (2)
